Organism: Streptomyces coelicolor A3 2 CFB NBC 0001, genome GCF_008931305.1 (Actinomycetota); 1 of 46 orthologous groups of one pathway present.

- Csa3, CRISPR-associated protein Csa3, CARF domain (COG3415): FQ762_RS00425 (WP_011026842.1, 318 aa), FQ762_RS01665 (WP_161269943.1, 391 aa), FQ762_RS01795 (WP_011027058.1, 318 aa), FQ762_RS24320 (WP_161270167.1, 318 aa)
Not found in this genome: Cas3 (COG1203), Csm5 (COG1332), Cmr4 (COG1336), Csm3 (COG1337), Cas2 (COG1343), Cas10 (COG1353), Cmr1 (COG1367), Csm2 (COG1421), Cas4 (COG1468), Csx1 (COG1517), Cas1 (COG1518), Csm4 (COG1567), Cas6 (COG1583), Cmr6 (COG1604), Cas5 (COG1688), Cmr3 (COG1769), Cas7 (COG1857), Cas3 (COG2254), Cmr5 (COG3337), Cas9 (COG3513), Cas7 (COG3649), Csm6 (COG4006), Cas4 (COG4343), Cas6a (COG5551), Cas10d (COG5930), Cas12a (COG5931), Cas3f (COG5932), Cas5f (COG5933), Cas6e (COG5934), Cas6f (COG5935), Cas7f (COG5936), Cas8a4 (COG5937), Cas8b1 (COG5938), Cas8b2 (COG5939), Cas8b3 (COG5940), Cas8c (COG5941), Cas8e (COG5942), Cas8f (COG5943), Cas8g1 (COG5944), Csb1gr7 (COG5945), Csb5gr5 (COG5946), Csc1gr5 (COG5947), Csc2gr7 (COG5948), Cse2gr11 (COG5949), Csx10gr5 (COG5950)

Pathway or system: CRISPR-Cas system.
